One subsystem of 2494701.30 (emmamglass/ProbioticsAndWomensHealth), a genome-scale metabolic model of Enterobacter chengduensis: 12 reactions and 28 genes.
The model file names no subsystems; reactions are grouped by the subsystem or pathway that their identifiers have in BiGG, VMH, KEGG or MetaCyc, so a group may be only a fragment of its pathway.
Gene identifiers with a prefix, such as echg:FY206_07670, appear to be sequence matches in KEGG and can belong to other species.

reaction | equation | compartment | EC | gene rule | PMID
Complex_II | Succinate + Q <=> Fumarate + QH2 | cytosol | 1.3.5.1 | echg:FY206_07670 or echg:FY206_02510 or lpd:AYR62_15150 or echg:FY206_02515 or echg:FY206_02520 or lhk:LHK_02418 or ppan:ESD82_08030 or caba:SBC2_75270 or echg:FY206_15770 or eas:Entas_1200 or dti:Desti_3492 or enc:ECL_03008 or echg:FY206_02505 or enc:ECL_03010 | -
Fumarate Hydratase | L-Malate <=> H2O + Fumarate | cytosol | 4.2.1.2 | echg:FY206_15780 or echg:FY206_11220 or echg:FY206_11215 or ccv:CCV52592_0433 | -
Succinate Thiokinase | ATP + CoA + Succinate <=> Succinyl-CoA + ADP + Phosphate | cytosol | 6.2.1.5 | eec:EcWSU1_01276 or enc:ECL_03004 | -
2-oxoacid dehydrogenase family protein | Succinyl-CoA + Dihydrolipoamide-E <=> S-Succinyldihydrolipoamide-E + CoA | cytosol | 2.3.1.61 | echg:FY206_07685 | -
2-oxoglutarate dehydrogenase E1 component, putative / oxoglutarate decarboxylase, putative / alpha-ketoglutaric dehydrogenase, putative | Enzyme N6-(lipoyl)lysine + 3-Carboxy-1-hydroxypropyl-ThPP <=> S-Succinyldihydrolipoamide-E + TPP | cytosol | 1.2.4.2 | echg:FY206_07680 | -
2-Oxoglutarate Dehydrogenase E1 Component, Putative / Oxoglutarate Decarboxylase, Putative / Alpha-Ketoglutaric Dehydrogenase, Putative | 2-Oxoglutarate + TPP + H+ => 3-Carboxy-1-hydroxypropyl-ThPP + CO2 | cytosol | 1.2.4.2 | echg:FY206_07680 | -
Malate Dehydrogenase (Nad) | NAD + L-Malate <=> NADH + Oxaloacetate + H+ | cytosol | 1.1.1.299, 1.1.1.37 | ern:BFV67_19740 | -
Citrate Synthase | H2O + Acetyl-CoA + Oxaloacetate => CoA + H+ + Citrate | cytosol | 2.3.3.1, 2.3.3.16, 2.3.3.3 | echg:FY206_07655 | -
Aconitate Hydratase | Citrate <=> H2O + cis-Aconitate | cytosol | 4.2.1.3, 4.2.1.4 | echg:FY206_04450 or echg:FY206_13645 or hyf:DTO96_101282 | -
Aconitate Hydratase, Cytoplasmic, Putative / Citrate Hydro-Lyase/Aconitase, Putative | H2O + cis-Aconitate <=> Isocitrate | cytosol | 4.2.1.3 | echg:FY206_04450 or echg:FY206_13645 or hyf:DTO96_101282 | -
Isocitrate:Nadp+ Oxidoreductase | NADP + Isocitrate <=> NADPH + H+ + Oxalosuccinate | cytosol | 1.1.1.42 | echg:FY206_10195 | -
IDH (ambiguous) | Oxalosuccinate + H+ => CO2 + 2-Oxoglutarate | cytosol | 1.1.1.42, 4.1.1.- | echg:FY206_10195 | -

Genes: echg:FY206_07670, echg:FY206_02510, lpd:AYR62_15150, echg:FY206_02515, echg:FY206_02520, lhk:LHK_02418, ppan:ESD82_08030, caba:SBC2_75270, echg:FY206_15770, eas:Entas_1200, dti:Desti_3492, enc:ECL_03008, echg:FY206_02505, enc:ECL_03010, eec:EcWSU1_01276, enc:ECL_03004, echg:FY206_15780, echg:FY206_11220, echg:FY206_11215, ccv:CCV52592_0433, echg:FY206_07680, echg:FY206_04450, echg:FY206_13645, hyf:DTO96_101282, echg:FY206_10195, echg:FY206_07655, ern:BFV67_19740, echg:FY206_07685

Subsystem: Citrate cycle (TCA cycle)